UMP biosynthesis via salvage pathway in Strigops habroptila

Class: Pyrimidine metabolism. Proteins placed by automatic annotation (unreviewed entries).

Sub-pathway: UMP from uridine
Step 1 of 1: uridine/cytidine kinase (EC 2.7.1.48). Genes: LOC115609300 (A0A672V166)
  uridine + ATP = UMP + ADP + H(+) [RHEA:16825]
  cytidine + ATP = CMP + ADP + H(+) [RHEA:24674]
Step 1 of 1: uridine/cytidine kinase (EC 2.7.1.48). Genes: UCK2 (A0A672U791), UCKL1 (A0A672UIS6), UCK1 (A0A672UWV4)
  cytidine + ATP = CMP + ADP + H(+) [RHEA:24674]
  uridine + ATP = UMP + ADP + H(+) [RHEA:16825]

Sub-pathway: uracil from uridine (phosphorylase route)
Step 1 of 1: uridine phosphorylase (EC 2.4.2.3); pyrimidine-nucleoside phosphorylase (EC 2.4.2.2). Genes: UPP1 (A0A672TJC7)
  uridine + phosphate = alpha-D-ribose 1-phosphate + uracil [RHEA:24388]
